Cell cycle organisation > mitosis and meiosis > chromatin condensation > condensin I complex > component CAP-H
Setaria italica, MapMan bin assignment (PLAZA 5.0)

Identifier: 13.3.1.2.3
Parent bin: Cell cycle organisation > mitosis and meiosis > chromatin condensation > condensin I complex

Genes assigned to this bin (1):
- Seita.5G189000
